TRNA-queuosine biosynthesis in Clostridium combesii

Class: tRNA modification. Proteins placed by automatic annotation (unreviewed entries).

Member: tRNA-guanosine(34) preQ1 transglycosylase (EC 2.4.2.29). Genes: tgt (CS538_04605, A0A2G7HK87)
  7-aminomethyl-7-carbaguanine + guanosine(34) in tRNA = 7-aminomethyl-7-carbaguanosine(34) in tRNA + guanine [RHEA:24104]
Member: S-adenosylmethionine:tRNA ribosyltransferase-isomerase (EC 2.4.99.17). Genes: queA (CS538_04600, A0A2G7HJ44)
  7-aminomethyl-7-carbaguanosine(34) in tRNA + S-adenosyl-L-methionine = epoxyqueuosine(34) in tRNA + adenine + L-methionine + 2 H(+) [RHEA:32155]
Member: epoxyqueuosine reductase (EC 1.17.99.6). Genes: queH (CS538_14900, A0A2G7HD76)
  epoxyqueuosine(34) in tRNA + AH2 = queuosine(34) in tRNA + A + H2O [RHEA:32159]
